Gut microbiome atlas model msp_1679: Phenylalanine metabolism
Organism: unclassified Niameybacter (metagenomic species pangenome msp_1679)
6 reactions.
The model file names no subsystems; reactions are grouped by the subsystem or pathway that their identifiers have in BiGG, VMH, KEGG or MetaCyc, so a group may be only a fragment of its pathway.

reaction | equation | compartment | EC | gene rule | PMID
acetaldehyde:NAD+ oxidoreductase (CoA-acetylating) | NAD + CoA + Acetaldehyde -> NADH + Acetyl-CoA + H+ | cytosol | 1.2.1.10 | - | -
L-Phenylalanine:2-oxoglutarate aminotransferase | 2-Oxoglutarate + L-Phenylalanine <-> L-Glutamate + Phenylpyruvate | cytosol | 2.6.1.1, 2.6.1.1, 2.6.1.9, 2.6.1.5, 2.6.1.57, 2.6.1.58, 2.6.1.9 | - | -
N-Benzoylglycine amidohydrolase | H2O + Hippurate <-> Glycine + Benzoate | cytosol | 3.5.1.32 | - | -
Phenylpropanoate:NAD+ delta2-oxidoreductase | NADH + H+ + (E)-Cinnamate -> NAD + Phenylpropanoate | cytosol | 1.3.1.31 | - | -
2-phenylacetamide amidohydrolase | H2O + H+ + 2-Phenylacetamide <-> NH3 + PACT | cytosol | 3.5.1.4 | - | -
Phenylacetate:CoA ligase | ATP + CoA + PACT -> PPi + AMP + Phenylacetyl-CoA | cytosol | 6.2.1.30 | - | -